EMBL GEMs Mycobacterium brisbanense JCM15654: Amino acids and related molecules
Organism: Mycobacterium brisbanense JCM15654
7 reactions and 4 genes.
The model file names no subsystems; reactions are grouped by the subsystem or pathway that their identifiers have in BiGG, VMH, KEGG or MetaCyc, so a group may be only a fragment of its pathway.

1. Dihydroxy acid dehydratase  2 3 dihydroxy 3 methylpentanoate
   (R)-2,3-Dihydroxy-3-methylpentanoate -> H2O + R 2 Oxo 3 methylpentanoate  (cytosol)

2. Isoleucine dehydrogenase, EC 1.4.1.20, 1.4.1.9
   H2O + L-Isoleucine + NAD+ <-> H+ + NADH + Ammonium + R 2 Oxo 3 methylpentanoate  (cytosol)
   Genes: WP_062827610.1

3. Imidazolonepropionase, EC 3.5.2, 3.5.2.7
   H2O + 4-Imidazolone-5-propanoate -> N-Formimidoyl-L-glutamate  (cytosol)
   Genes: WP_062832383.1

4. Formimidoylglutamase, EC 3.5.3.8
   H2O + N-Formimidoyl-L-glutamate -> L-Glutamate + Formamide  (cytosol)

5. Ornithine carbamoyltransferase, EC 2.1.3.3
   Carbamoyl phosphate + L Ornithine <-> L-Citrulline + H+ + Phosphate  (cytosol)

6. Ornithine transaminase, EC 2.6.1.13
   2-Oxoglutarate + L Ornithine -> L-Glutamate + L-Glutamate 5-semialdehyde  (cytosol)
   Genes: WP_062828045.1

7. Tryptophanase  L cysteine, EC 4.4.1.1, 4.4.1.28, 4.4.1.8
   L-Cysteine + H2O -> H+ + Hydrogen sulfide + Ammonium + Pyruvate  (cytosol)
   Genes: WP_062829291.1

Genes: WP_062827610.1, WP_062832383.1, WP_062828045.1, WP_062829291.1